Organism: Pandoraea pneumonica. Proteins placed by automatic annotation (unreviewed entries).

Sub-pathway: D-alanine from L-alanine
Step 1 of 1: alanine racemase (EC 5.1.1.1). Genes: dadX (PPN31114_01125, A0A5E4T0G9)
  L-alanine = D-alanine [RHEA:20249]

Pathway: D-alanine biosynthesis (amino-acid biosynthesis) in Pandoraea pneumonica.
